CTP biosynthesis via de novo pathway in Asticcacaulis biprosthecium C19

Class: Pyrimidine metabolism. Proteins placed by automatic annotation (unreviewed entries).

Sub-pathway: UDP from UMP (UMPK route)
Step 1 of 1: UMP kinase (EC 2.7.4.22). Genes: pyrH (ABI_35270, F4QQL7)
  UMP + ATP = UDP + ADP [RHEA:24400]

Sub-pathway: CTP from UDP
Step 2 of 2: CTP synthase (glutamine hydrolyzing) (EC 6.3.4.2). Genes: pyrG (ABI_35510, F4QQP1)
  UTP + L-glutamine + ATP + H2O = CTP + L-glutamate + ADP + phosphate + 2 H(+) [RHEA:26426]
  UTP + NH4(+) + ATP = CTP + ADP + phosphate + 2 H(+) [RHEA:16597]
  L-glutamine + H2O = L-glutamate + NH4(+) [RHEA:15889]
